Organism: Setaria italica
Source: MapMan bin assignment (PLAZA 5.0)

Genes assigned to this bin (1):
- Seita.1G237900

MapMan bin: Protein homeostasis > ubiquitin-proteasome system > N-degron pathways > Arg/N-degron pathway > Arg/N-recognin activities > type-II-residues E3 ubiquitin ligase (PRT1)
Identifier: 19.2.1.2.2.2
Parent bin: Protein homeostasis > ubiquitin-proteasome system > N-degron pathways > Arg/N-degron pathway > Arg/N-recognin activities
